Organism: Chitinophaga ginsengisegetis. Proteins placed by automatic annotation (unreviewed entries).

Sub-pathway: glycine from L-threonine
Step 2 of 2: glycine C-acetyltransferase (EC 2.3.1.29). Genes: kbl (SAMN05660461_4036, A0A1T5P5W5)
  glycine + acetyl-CoA = (2S)-2-amino-3-oxobutanoate + CoA [RHEA:20736]

Pathway: L-threonine degradation via oxydo-reductase pathway (amino-acid degradation) in Chitinophaga ginsengisegetis.
